Protein biosynthesis > organelle machinery > plastidial ribosome > small ribosomal subunit proteome > component psRPS20
Brassica napus, MapMan bin assignment (PLAZA 5.0)

Identifier: 17.7.2.2.20
Parent bin: Protein biosynthesis > organelle machinery > plastidial ribosome > small ribosomal subunit proteome

Genes assigned to this bin (6):
- A01p38830
- A03p39200
- A05p34280
- C01p49380
- C03p47570
- C05p52040
